Pathway: Ribosome - Bacillus shivajii
KEGG pathway bshi03010
Organism: Bacillus shivajii (Prokaryotes > Bacteria > Bacilli > Bacillus)
Projected from a reference pathway through KEGG orthologs, so not all of it need apply to this organism.
Only part of this genome's gene assignments is listed here.
Class: Genetic Information Processing > Translation

[Genes]
rplA (LGQ02_00685): large subunit ribosomal protein L1 [K02863]
rplJ (LGQ02_00690): large subunit ribosomal protein L10 [K02864]
rplK (LGQ02_00680): large subunit ribosomal protein L11 [K02867]
rplM (LGQ02_00915): large subunit ribosomal protein L13 [K02871]
rplN (LGQ02_00795): large subunit ribosomal protein L14 [K02874]
rplO (LGQ02_00840): large subunit ribosomal protein L15 [K02876]
rplP (LGQ02_00780): large subunit ribosomal protein L16 [K02878]
rplQ (LGQ02_00890): large subunit ribosomal protein L17 [K02879]
rplR (LGQ02_00825): large subunit ribosomal protein L18 [K02881]
rplS (LGQ02_12825): large subunit ribosomal protein L19 [K02884]
rplT (LGQ02_15470): large subunit ribosomal protein L20 [K02887]
rplU (LGQ02_14655): large subunit ribosomal protein L21 [K02888]
rplV (LGQ02_00770): large subunit ribosomal protein L22 [K02890]
rplW (LGQ02_00755): large subunit ribosomal protein L23 [K02892]
rplX (LGQ02_00800): large subunit ribosomal protein L24 [K02895]
LGQ02_00335: 50S ribosomal protein L25/general stress protein Ctc [K02897]
rpmA (LGQ02_14645): large subunit ribosomal protein L27 [K02899]
rpmB (LGQ02_13015): large subunit ribosomal protein L28 [K02902]
rpmC (LGQ02_00785): large subunit ribosomal protein L29 [K02904]
rplC (LGQ02_00745): large subunit ribosomal protein L3 [K02906]
rpmD (LGQ02_00835): large subunit ribosomal protein L30 [K02907]
rpmF (LGQ02_13345): large subunit ribosomal protein L32 [K02911]
rpmG (LGQ02_00665): large subunit ribosomal protein L33 [K02913]
rpmG (LGQ02_07275): large subunit ribosomal protein L33 [K02913]
rpmH (LGQ02_21215): large subunit ribosomal protein L34 [K02914]
rpmI (LGQ02_15475): large subunit ribosomal protein L35 [K02916]
rpmJ (LGQ02_00870): large subunit ribosomal protein L36 [K02919]
rplD (LGQ02_00750): large subunit ribosomal protein L4 [K02926]
rplE (LGQ02_00805): large subunit ribosomal protein L5 [K02931]
rplF (LGQ02_00820): large subunit ribosomal protein L6 [K02933]
rplL (LGQ02_00695): large subunit ribosomal protein L7/L12 [K02935]
rplI (LGQ02_21095): large subunit ribosomal protein L9 [K02939]
rpsA (LGQ02_08425): small subunit ribosomal protein S1 [K02945]
rpsJ (LGQ02_00740): small subunit ribosomal protein S10 [K02946]
rpsK (LGQ02_00880): small subunit ribosomal protein S11 [K02948]
rpsL (LGQ02_00720): small subunit ribosomal protein S12 [K02950]
rpsM (LGQ02_00875): small subunit ribosomal protein S13 [K02952]
rpsO (LGQ02_12470): small subunit ribosomal protein S15 [K02956]
rpsP (LGQ02_12850): small subunit ribosomal protein S16 [K02959]
rpsQ (LGQ02_00790): small subunit ribosomal protein S17 [K02961]
rpsR (LGQ02_21120): small subunit ribosomal protein S18 [K02963]
rpsS (LGQ02_00765): small subunit ribosomal protein S19 [K02965]
rpsB (LGQ02_12565): small subunit ribosomal protein S2 [K02967]
rpsT (LGQ02_06865): small subunit ribosomal protein S20 [K02968]
rpsU (LGQ02_06940): small subunit ribosomal protein S21 [K02970]
rpsC (LGQ02_00775): small subunit ribosomal protein S3 [K02982]
rpsD (LGQ02_15830): small subunit ribosomal protein S4 [K02986]
rpsE (LGQ02_00830): small subunit ribosomal protein S5 [K02988]
rpsF (LGQ02_21130): small subunit ribosomal protein S6 [K02990]
rpsG (LGQ02_00725): small subunit ribosomal protein S7 [K02992]
rpsH (LGQ02_00815): small subunit ribosomal protein S8 [K02994]
rpsI (LGQ02_00920): small subunit ribosomal protein S9 [K02996]
